iTO977_v1.00_raven (YeastsModels): Histidine biosynthesis
Organism: Saccharomyces cerevisiae S288C
6 reactions.

1. Allantoinase (DAL1), EC 3.5.2.5
   allantoin ⇌ allantoate  (cytoplasm)

2. Allantoicase (DAL2), EC 3.5.3.4
   allantoate ⇌ (-)-ureidoglycolate + urea  (cytoplasm)

3. Ureidoglycolate hydrolase (DAL3), EC 3.5.3.19
   (-)-ureidoglycolate ⇌ CO2 + 2 NH3 + glyoxylate  (cytoplasm)

4. Dimethyladenosine transferase (DIM1), EC 2.1.1.-
   2-nonaprenyl-6-hydroxyphenol + S-adenosyl-L-methionine → 2-nonaprenyl-6-methoxyphenol + S-adenosyl-L-homocysteine  (cytoplasm)

5. HNRNP arginine N-methyltransferase (HMT1), EC 2.1.1.-
   L-histidine + S-adenosyl-L-methionine → N(pi)-methyl-L-histidine + S-adenosyl-L-homocysteine  (cytoplasm)

6. Ribose-phosphate pyrophosphokinase 1 (PRS1), EC 2.7.6.1
   ATP + D-ribose 5-phosphate ⇌ 5-phospho-alpha-D-ribose 1-diphosphate + AMP  (cytoplasm)